AGORA2 Sphingosinicella microcystinivorans DSM 19791: Lysine metabolism
Organism: Sphingosinicella microcystinivorans DSM 19791
13 reactions and 7 genes.

reaction | equation | compartment | EC | gene rule | PMID
N-acetyl-L,L-diaminopimelate deacetylase | H2O + N6-Acetyl-LL-2,6-diaminoheptanedioate ⇌ LL-2,6-Diaminoheptanedioate + Acetate | cytosol | 3.5.1.47 | Sphingosinicella_microcystinivorans_DSM_19791__.RAST.CDS.1351 | -
diaminopimelate epimerase | LL-2,6-Diaminoheptanedioate ⇌ meso-2,6-Diaminoheptanedioate | cytosol | 5.1.1.7 | Sphingosinicella_microcystinivorans_DSM_19791__.RAST.CDS.160 | -
diaminopimelate decarboxylase | meso-2,6-Diaminoheptanedioate + H+ → CO2 + L-lysine | cytosol | 4.1.1.20 | Sphingosinicella_microcystinivorans_DSM_19791__.RAST.CDS.427 or Sphingosinicella_microcystinivorans_DSM_19791__.RAST.CDS.1610 | -
lysine decarboxylase | H+ + L-lysine → 1,5-Diaminopentane + CO2 | cytosol | 4.1.1.18 | - | -
Cadaverine aminotranferase | 1,5-Diaminopentane + 2-Oxoglutarate → L-glutamate + H2O + H+ + Piperideine | cytosol | - | - | -
5-aminopentanoate:2-oxoglutarate aminotransferase | 5-Aminopentanoate + 2-Oxoglutarate ⇌ L-glutamate + 5-Oxopentanoate | cytosol | 2.6.1.48 | - | -
glutarate-semialdehyde:NAD+ oxidoreductase | H2O + NAD+ + 5-Oxopentanoate ⇌ Glutarate + 2 H+ + NADH | cytosol | 1.2.1.20 | - | -
glutaryl-CoA synthetase | ATP + CoA + Glutarate → ADP + glutaryl-CoA(5-) + phosphate | cytosol | 6.2.1.6 | - | -
Piperideine dehydrogenase | 2 H2O + NAD+ + Piperideine → 5-Aminopentanoate + H+ + NADH | cytosol | 1.5.1 | - | -
L-2-Amino-6-oxopimelate conversion to 2,3,4,5-Tetrahydrodipicolinate (spontaneous) | L-2-Amino-6-oxopimelate → H2O + H+ + 2,3,4,5-Tetrahydrodipicolinate | cytosol | - | - | -
tetrahydrodipicolinate succinylase | H2O + Succinyl-CoA + 2,3,4,5-Tetrahydrodipicolinate → CoA + N-Succinyl-2-L-amino-6-oxoheptanedioate | cytosol | 2.3.1.117 | Sphingosinicella_microcystinivorans_DSM_19791__.RAST.CDS.300 | -
L-pipecolate oxidase (1.5.3.7) | L-pipecolic acid + O2 → Hydrogen peroxide + H+ + 1-piperideine-6-carboxylate | cytosol | 1.5.3.7 | Sphingosinicella_microcystinivorans_DSM_19791__.RAST.CDS.886 | -
succinyl-diaminopimelate desuccinylase | H2O + N-Succinyl-LL-2,6-diaminoheptanedioate → LL-2,6-Diaminoheptanedioate + Succinate | cytosol | 3.5.1.18 | Sphingosinicella_microcystinivorans_DSM_19791__.RAST.CDS.3378 | -

Genes: Sphingosinicella_microcystinivorans_DSM_19791__.RAST.CDS.1351, Sphingosinicella_microcystinivorans_DSM_19791__.RAST.CDS.427, Sphingosinicella_microcystinivorans_DSM_19791__.RAST.CDS.1610, Sphingosinicella_microcystinivorans_DSM_19791__.RAST.CDS.160, Sphingosinicella_microcystinivorans_DSM_19791__.RAST.CDS.886, Sphingosinicella_microcystinivorans_DSM_19791__.RAST.CDS.3378, Sphingosinicella_microcystinivorans_DSM_19791__.RAST.CDS.300